A KEGG organism pathway
Organism: Peribacillus frigoritolerans (Prokaryotes > Bacteria > Bacilli > Peribacillus)
Derived from the reference map by orthology, which does not show that the pathway is active here.

[Genes]
* secDF (L8956_18030): protein translocase subunit SecDF [K12257]
* secE (L8956_00625): preprotein translocase subunit SecE [K03073]
* secG (L8956_24935): preprotein translocase subunit SecG [K03075]
* secY (L8956_00800): preprotein translocase subunit SecY [K03076]
* yajC (L8956_18055): preprotein translocase subunit YajC [K03210]
* yidC (L8956_07110): membrane protein insertase YidC [K03217]
* spoIIIJ (L8956_26530): YidC family membrane integrase SpoIIIJ [K03217]
* secA (L8956_25210): preprotein translocase subunit SecA [K03070; EC 7.4.2.8]
* secA (L8956_25365): preprotein translocase subunit SecA [K03070; EC 7.4.2.8]
* ftsY (L8956_08255): signal recognition particle-docking protein FtsY [K03110]
* ffh (L8956_08265): signal recognition particle protein [K03106; EC 3.6.5.4]
* tatA (L8956_10530): twin-arginine translocase TatA/TatE family subunit [K03116]
* L8956_10735: twin-arginine translocase TatA/TatE family subunit [K03116]
* L8956_10855: twin-arginine translocase TatA/TatE family subunit [K03116]
* tatA (L8956_12150): twin-arginine translocase TatA/TatE family subunit [K03116]
* tatA (L8956_14905): twin-arginine translocase TatA/TatE family subunit [K03116]
* tatA (L8956_15110): twin-arginine translocase TatA/TatE family subunit [K03116]
* tatC (L8956_10740): twin-arginine translocase subunit TatC [K03118]
* tatC (L8956_14900): twin-arginine translocase subunit TatC [K03118]

[Compounds on the reference map, across all species]
ATP

Name of this pathway: Bacterial secretion system - Peribacillus frigoritolerans
KEGG pathway pfri03070
Class: Environmental Information Processing > Membrane transport

Gram-negative bacteria secrete a wide range of proteins whose functions include biogenesis of organelles, such as pilli and flagella, nutrient acquisition, virulence, and efflux of drugs and other toxins. Six distinct secretion systems have been shown to mediate protein export through the inner and outer membranes of Gram-negative bacteria. These pathways are highly conserved throughout the Gram-negative bacterial species. In Gram-positive bacteria, secreted proteins are commonly translocated across the single membrane by the Sec pathway or the two-arginine (Tat) pathway.
